# Glycerophospholipid metabolism - Bradyrhizobium japonicum E109
KEGG pathway bjp00564
Organism: Bradyrhizobium japonicum E109 (Prokaryotes > Bacteria > Alphaproteobacteria > Bradyrhizobium)
Derived from the reference map by orthology, which does not show that the pathway is active here.
Class: Metabolism > Lipid metabolism

Phosphatidylcholine (PC) biosynthesis, PE => PC (module M00091, complete in this genome)
Step 1: Phosphatidylethanolamine => Phosphatidyl-N-methylethanolamine. S-Adenosyl-L-methionine + Phosphatidylethanolamine <=> S-Adenosyl-L-homocysteine + Phosphatidyl-N-methylethanolamine (R02056, EC 2.1.1.17). Catalysed by phosphatidylethanolamine/phosphatidyl-N-methylethanolamine N-methyltransferase: RN69_13630, RN69_03180, RN69_11780, RN69_23910.
Step 2: Phosphatidyl-N-methylethanolamine => Phosphatidyl-N-dimethylethanolamine. S-Adenosyl-L-methionine + Phosphatidyl-N-methylethanolamine <=> S-Adenosyl-L-homocysteine + Phosphatidyl-N-dimethylethanolamine (R03424, EC 2.1.1.71). Catalysed by phosphatidylethanolamine/phosphatidyl-N-methylethanolamine N-methyltransferase: RN69_13630, RN69_03180, RN69_11780, RN69_23910.
Step 3: Phosphatidyl-N-dimethylethanolamine => Phosphatidylcholine. S-Adenosyl-L-methionine + Phosphatidyl-N-dimethylethanolamine <=> S-Adenosyl-L-homocysteine + Phosphatidylcholine (R01320, EC 2.1.1.71). Catalysed by phosphatidylethanolamine/phosphatidyl-N-methylethanolamine N-methyltransferase: RN69_13630, RN69_03180, RN69_11780, RN69_23910.

Phosphatidylethanolamine (PE) biosynthesis, PA => PS => PE (module M00093, complete in this genome)
Step 1: Phosphatidate => CDP-diacylglycerol. CTP + Phosphatidate <=> Diphosphate + CDP-diacylglycerol (R01799, EC 2.7.7.41). Catalysed by phosphatidate cytidylyltransferase: RN69_23665.
Step 2: CDP-diacylglycerol => Phosphatidylserine. CDP-diacylglycerol + L-Serine <=> CMP + Phosphatidylserine (R01800, EC 2.7.8.8). Catalysed by CDP-diacylglycerol---serine O-phosphatidyltransferase: RN69_29380.
Step 3: Phosphatidylserine => Phosphatidylethanolamine. Phosphatidylserine <=> Phosphatidylethanolamine + CO2 (R02055, EC 4.1.1.65). Catalysed by phosphatidylserine decarboxylase: RN69_13645, RN69_29385.

Further reactions
  1,2-Diacyl-sn-glycerol => Phosphatidate. ATP + 1,2-Diacyl-sn-glycerol <=> ADP + Phosphatidate (R02240, EC 2.7.1.107). Catalysed by diacylglycerol kinase (ATP): RN69_29465.
  Phosphatidylcholine => Choline phosphate + 1,2-Diacyl-sn-glycerol. Phosphatidylcholine + H2O <=> 1,2-Diacyl-sn-glycerol + Choline phosphate (R01312, EC 3.1.4.3). Catalysed by phospholipase C: RN69_13165.
  sn-Glycero-3-phosphocholine => sn-Glycerol 3-phosphate + Choline. sn-Glycero-3-phosphocholine + H2O <=> Choline + sn-Glycerol 3-phosphate (R01030, EC 3.1.4.46). Catalysed by glycerophosphoryl diester phosphodiesterase: RN69_24025, RN69_13890.
  sn-Glycerol 3-phosphate <=> Glycerone phosphate. sn-Glycerol 3-phosphate + NAD+ <=> Glycerone phosphate + NADH + H+ (R00842, EC 1.1.1.94). Catalysed by glycerol-3-phosphate dehydrogenase (NAD(P)+): RN69_02635.
  1-Acyl-sn-glycerol 3-phosphate => Phosphatidate. Phosphatidate + CoA <=> 1-Acyl-sn-glycerol 3-phosphate + Acyl-CoA (R02241, EC 2.3.1.51). Catalysed by 1-acyl-sn-glycerol-3-phosphate acyltransferase: RN69_07395.
  sn-Glycerol 3-phosphate <=> Glycerone phosphate. sn-Glycerol 3-phosphate + NADP+ <=> Glycerone phosphate + NADPH + H+ (R00844, EC 1.1.1.94). Catalysed by glycerol-3-phosphate dehydrogenase (NAD(P)+): RN69_02635.
  sn-Glycerol 3-phosphate <=> Glycerone phosphate. sn-Glycerol 3-phosphate + FAD <=> Glycerone phosphate + FADH2 (R00848, EC 1.1.5.3). Catalysed by glycerol-3-phosphate dehydrogenase: RN69_11305, RN69_35875.
  sn-Glycerol 3-phosphate => 1-Acyl-sn-glycerol 3-phosphate. Acyl phosphate + sn-Glycerol 3-phosphate <=> 1-Acyl-sn-glycerol 3-phosphate + Orthophosphate (R12241, EC 2.3.1.275). Catalysed by acyl phosphate:glycerol-3-phosphate acyltransferase: RN69_22400.
  Phosphatidylethanolamine => Ethanolamine phosphate + 1,2-Diacyl-sn-glycerol. Phosphatidylethanolamine + H2O <=> 1,2-Diacyl-sn-glycerol + Ethanolamine phosphate (R02052, EC 3.1.4.3). Catalysed by phospholipase C: RN69_13165.
  Ethanolamine <=> Acetaldehyde. Ethanolamine <=> Acetaldehyde + Ammonia (R00749, EC 4.3.1.7). Catalysed by ethanolamine ammonia-lyase large subunit: RN69_32855; ethanolamine ammonia-lyase small subunit: RN69_32845.
  sn-Glycero-3-phosphoethanolamine => Ethanolamine + sn-Glycerol 3-phosphate. sn-Glycero-3-phosphoethanolamine + H2O <=> Ethanolamine + sn-Glycerol 3-phosphate (R01470, EC 3.1.4.46). Catalysed by glycerophosphoryl diester phosphodiesterase: RN69_24025, RN69_13890.
  2-Acyl-sn-glycero-3-phosphoethanolamine => Phosphatidylethanolamine. Acyl-[acyl-carrier protein] + 2-Acyl-sn-glycero-3-phosphoethanolamine <=> Acyl-carrier protein + Phosphatidylethanolamine (R04864, EC 2.3.1.40). Catalysed by acyl-[acyl-carrier-protein]-phospholipid O-acyltransferase / long-chain-fatty-acid--[acyl-carrier-protein] ligase: RN69_36455.
  CDP-diacylglycerol => Phosphatidylglycerophosphate. CDP-diacylglycerol + sn-Glycerol 3-phosphate <=> CMP + Phosphatidylglycerophosphate (R01801, EC 2.7.8.5). Catalysed by CDP-diacylglycerol---glycerol-3-phosphate 3-phosphatidyltransferase: RN69_08980.
  Phosphatidylglycerol => 1,2-Diacyl-sn-glycerol + 1,2-Diacyl-sn-glycerol. Phosphatidylglycerol + H2O <=> 1,2-Diacyl-sn-glycerol + sn-Glycerol 3-phosphate (R02027, EC 3.1.4.3). Catalysed by phospholipase C: RN69_13165.
  CDP-diacylglycerol + Phosphatidylglycerol => Cardiolipin. Phosphatidylglycerol + CDP-diacylglycerol <=> Cardiolipin + CMP (R02030, EC 2.7.8.41). Catalysed by cardiolipin synthase (CMP-forming): RN69_27565.
  CDP-diacylglycerol => Phosphatidylcholine. CDP-diacylglycerol + Choline <=> CMP + Phosphatidylcholine (R05794, EC 2.7.8.24). Catalysed by phosphatidylcholine synthase: RN69_24855.

Other genes on the map
  RN69_08095: alpha/beta hydrolase [K01048; EC 3.1.1.5]

Modules complete in this genome
  Phosphatidylcholine (PC) biosynthesis, PE => PC (M00091)
  Phosphatidylethanolamine (PE) biosynthesis, PA => PS => PE (M00093)
